# Glycosphingolipid biosynthesis - ganglio series - Uloborus diversus
KEGG pathway udv00604
Organism: Uloborus diversus (Eukaryotes > Animals > other Arthropods > Chelicerates)
The steps and any description are KEGG's general ones. This genome's genes are matched to them by orthology.
Only part of this genome's gene assignments is listed here.
Class: Metabolism > Glycan biosynthesis and metabolism

Reactions
GM1 => GM2. GM1 + H2O <=> GM2 + D-Galactose (R06010, EC 3.2.1.23). Catalysed by beta-galactosidase: 129227244.
GM2 => GM3. GM2 + H2O <=> GM3 + N-Acetyl-D-galactosamine (R06004, EC 3.2.1.52). Catalysed by hexosaminidase: 129217176, 129223778, 129224592.

Other genes on the map
129225531: MFS transporter, PAT family, solute carrier family 33 (acetyl-CoA transportor), member 1 [K03372; EC 2.3.1.-]
